Organism: Acinetobacter bouvetii DSM 14964 = CIP 107468. Proteins placed by automatic annotation (unreviewed entries).

Sub-pathway: N(2)-acetyl-L-ornithine from L-glutamate
Step 1 of 4: amino-acid N-acetyltransferase (EC 2.3.1.1). Genes: argA (F941_00066, N9DU38)
  L-glutamate + acetyl-CoA = N-acetyl-L-glutamate + CoA + H(+) [RHEA:24292]
Step 1 of 4: amino-acid N-acetyltransferase (EC 2.3.1.1); glutamate N-acetyltransferase (EC 2.3.1.35). Genes: argJ (F941_02894, N9C8B2)
  L-glutamate + acetyl-CoA = N-acetyl-L-glutamate + CoA + H(+) [RHEA:24292]
  N(2)-acetyl-L-ornithine + L-glutamate = N-acetyl-L-glutamate + L-ornithine [RHEA:15349]
Step 2 of 4: acetylglutamate kinase (EC 2.7.2.8). Genes: argB (F941_02455, N9DMS7)
  N-acetyl-L-glutamate + ATP = N-acetyl-L-glutamyl 5-phosphate + ADP [RHEA:14629]
Step 3 of 4: N-acetyl-gamma-glutamyl-phosphate reductase (EC 1.2.1.38). Genes: argC (F941_01715, N9DJV7)
  N-acetyl-L-glutamate 5-semialdehyde + phosphate + NADP(+) = N-acetyl-L-glutamyl 5-phosphate + NADPH + H(+) [RHEA:21588]
Step 4 of 4: acetylornithine transaminase (EC 2.6.1.11). Genes: argD (F941_01189, N9DKD0)
  N(2)-acetyl-L-ornithine + 2-oxoglutarate = N-acetyl-L-glutamate 5-semialdehyde + L-glutamate [RHEA:18049]

Sub-pathway: carbamoyl phosphate from bicarbonate
Step 1 of 1: carbamoyl-phosphate synthase (glutamine-hydrolyzing) (EC 6.3.5.5). Genes: carA (F941_02299, N9DHS8)
  hydrogencarbonate + L-glutamine + 2 ATP + H2O = carbamoyl phosphate + L-glutamate + 2 ADP + phosphate + 2 H(+) [RHEA:18633]
  L-glutamine + H2O = L-glutamate + NH4(+) [RHEA:15889]
Step 1 of 1: carbamoyl-phosphate synthase (glutamine-hydrolyzing) (EC 6.3.5.5); carbamoyl-phosphate synthase (ammonia) (EC 6.3.4.16). Genes: carB (F941_02300, N9DNA1)
  hydrogencarbonate + L-glutamine + 2 ATP + H2O = carbamoyl phosphate + L-glutamate + 2 ADP + phosphate + 2 H(+) [RHEA:18633]
  hydrogencarbonate + NH4(+) + 2 ATP = carbamoyl phosphate + 2 ADP + phosphate + 2 H(+) [RHEA:18029]

Sub-pathway: L-arginine from L-ornithine and carbamoyl phosphate
Step 2 of 3: argininosuccinate synthase (EC 6.3.4.5). Genes: argG (F941_00961, N9DKX5)
  L-citrulline + L-aspartate + ATP = 2-(N(omega)-L-arginino)succinate + AMP + diphosphate + H(+) [RHEA:10932]
Step 3 of 3: argininosuccinate lyase (EC 4.3.2.1). Genes: argH (F941_00248, N9DV18)
  2-(N(omega)-L-arginino)succinate = fumarate + L-arginine [RHEA:24020]

Pathway: L-arginine biosynthesis (amino-acid biosynthesis) in Acinetobacter bouvetii DSM 14964 = CIP 107468.
